Pathway: One carbon pool by folate - Shouchella lehensis
KEGG pathway ble00670
Organism: Shouchella lehensis (Prokaryotes > Bacteria > Bacilli > Shouchella)
Genes are placed on KEGG's reference pathway by orthology. The organism may not use every step.
Class: Metabolism > Metabolism of cofactors and vitamins

[C1-unit interconversion, prokaryotes (module M00140, partly present)]
1) Tetrahydrofolate <=> 5,10-Methylenetetrahydrofolate. 5,10-Methylenetetrahydrofolate + Glycine + H2O <=> Tetrahydrofolate + L-Serine (R00945, EC 2.1.2.1). Catalysed by glycine hydroxymethyltransferase: BleG1_3722.
2) 5,10-Methylenetetrahydrofolate <=> 5,10-Methenyltetrahydrofolate. 5,10-Methylenetetrahydrofolate + NADP+ <=> 5,10-Methenyltetrahydrofolate + NADPH (R01220, EC 1.5.1.5). Catalysed by methylenetetrahydrofolate dehydrogenase (NADP+) / methenyltetrahydrofolate cyclohydrolase: BleG1_0846.
3) 5,10-Methenyltetrahydrofolate <=> 10-Formyltetrahydrofolate. 5,10-Methenyltetrahydrofolate + H2O <=> 10-Formyltetrahydrofolate + H+ (R01655, EC 3.5.4.9). Catalysed by methylenetetrahydrofolate dehydrogenase (NADP+) / methenyltetrahydrofolate cyclohydrolase: BleG1_0846.
4) 10-Formyltetrahydrofolate <=> Tetrahydrofolate. Reaction R00943. No gene is listed for this step.

[Further reactions]
  5-Methyltetrahydrofolate <=> Tetrahydrofolate. 5-Methyltetrahydrofolate + L-Homocysteine <=> Tetrahydrofolate + L-Methionine (R00946, EC 2.1.1.13). Catalysed by 5-methyltetrahydrofolate--homocysteine methyltransferase: BleG1_2051; methionine synthase / methylenetetrahydrofolate reductase (NADH): BleG1_2052.
  Tetrahydrofolate <=> 5,10-Methylenetetrahydrofolate. [Protein]-S8-aminomethyldihydrolipoyllysine + Tetrahydrofolate <=> Dihydrolipoylprotein + 5,10-Methylenetetrahydrofolate + Ammonia (R04125, EC 2.1.2.10). Catalysed by glycine cleavage system T protein (aminomethyltransferase): BleG1_2474.
  5,10-Methylenetetrahydrofolate <=> Dihydrofolate. dUMP + 5,10-Methylenetetrahydrofolate <=> Dihydrofolate + dTMP (R02101, EC 2.1.1.45). Catalysed by thymidylate synthase: BleG1_2954.
  Dihydrofolate <=> Tetrahydrofolate. Tetrahydrofolate + NAD+ <=> Dihydrofolate + NADH + H+ (R00936, EC 1.5.1.3). Catalysed by dihydrofolate reductase: BleG1_2953.
  Dihydrofolate <=> Tetrahydrofolate. Tetrahydrofolate + NADP+ <=> Dihydrofolate + NADPH + H+ (R00939, EC 1.5.1.3). Catalysed by dihydrofolate reductase: BleG1_2953.
  5,10-Methylenetetrahydrofolate => 5-Methyltetrahydrofolate. 5-Methyltetrahydrofolate + NAD+ <=> 5,10-Methylenetetrahydrofolate + NADH + H+ (R07168, EC 1.5.1.54). Catalysed by methionine synthase / methylenetetrahydrofolate reductase (NADH): BleG1_2052.
  5,10-Methenyltetrahydrofolate => Folinic acid. Folinic acid <=> 5,10-Methenyltetrahydrofolate + H2O (R02300, EC 2.1.2.10). Catalysed by glycine cleavage system T protein (aminomethyltransferase): BleG1_2474.
  Folinic acid => 5,10-Methenyltetrahydrofolate. ATP + Folinic acid + H+ <=> ADP + Orthophosphate + 5,10-Methenyltetrahydrofolate (R02301, EC 6.3.3.2). Catalysed by 5-formyltetrahydrofolate cyclo-ligase: BleG1_1529, BleG1_1705.
  5,10-Methenyltetrahydrofolate => Tetrahydrofolate. 5'-Phosphoribosylglycinamide + 5,10-Methenyltetrahydrofolate + H2O <=> 5'-Phosphoribosyl-N-formylglycinamide + Tetrahydrofolate (R04326, EC 2.1.2.2). Catalysed by phosphoribosylglycinamide formyltransferase 1: BleG1_1003.
  10-Formyltetrahydrofolate => Tetrahydrofolate. 10-Formyltetrahydrofolate + H2O <=> Formate + Tetrahydrofolate (R00944, EC 3.5.1.10). Catalysed by formyltetrahydrofolate deformylase: BleG1_2772.
  10-Formyltetrahydrofolate => Tetrahydrofolate. L-Methionyl-tRNA + 10-Formyltetrahydrofolate <=> Tetrahydrofolate + N-Formylmethionyl-tRNA (R03940, EC 2.1.2.9). Catalysed by methionyl-tRNA formyltransferase: BleG1_2305.
  10-Formyltetrahydrofolate <=> Tetrahydrofolate. 10-Formyltetrahydrofolate + 5'-Phosphoribosylglycinamide <=> Tetrahydrofolate + 5'-Phosphoribosyl-N-formylglycinamide (R04325, EC 2.1.2.2). Catalysed by phosphoribosylglycinamide formyltransferase 1: BleG1_1003.
  10-Formyltetrahydrofolate <=> Tetrahydrofolate. 10-Formyltetrahydrofolate + 1-(5'-Phosphoribosyl)-5-amino-4-imidazolecarboxamide <=> Tetrahydrofolate + 1-(5'-Phosphoribosyl)-5-formamido-4-imidazolecarboxamide (R04560, EC 2.1.2.3). Catalysed by phosphoribosylaminoimidazolecarboxamide formyltransferase / IMP cyclohydrolase: BleG1_1004.
  Folate => Tetrahydrofolate. Tetrahydrofolate + 2 NAD+ <=> Folate + 2 NADH + 2 H+ (R00937, EC 1.5.1.3). Catalysed by dihydrofolate reductase: BleG1_2953.
  Folate => Tetrahydrofolate. Tetrahydrofolate + 2 NADP+ <=> Folate + 2 NADPH + 2 H+ (R00940, EC 1.5.1.3). Catalysed by dihydrofolate reductase: BleG1_2953.
  Folate <=> Dihydrofolate. Dihydrofolate + NAD+ <=> Folate + NADH + H+ (R02235, EC 1.5.1.3). Catalysed by dihydrofolate reductase: BleG1_2953.
  Folate <=> Dihydrofolate. Dihydrofolate + NADP+ <=> Folate + NADPH + H+ (R02236, EC 1.5.1.3). Catalysed by dihydrofolate reductase: BleG1_2953.

[Modules complete in this genome]
  Tetrahydrofolate biosynthesis, GTP => THF (M00126)
  Betaine biosynthesis, choline => betaine (M00555)
  Glycine cleavage system (M00621)
